EMBL GEMs Anaeromassilibacillus senegalensis mt9: Pyruvate metabolism
Organism: Anaeromassilibacillus senegalensis mt9
5 reactions and 3 genes.
The model file names no subsystems; reactions are grouped by the subsystem or pathway that their identifiers have in BiGG, VMH, KEGG or MetaCyc, so a group may be only a fragment of its pathway.

- Acetaldehyde + Coenzyme A + Nicotinamide adenine dinucleotide <=> Acetyl-CoA + H+ + Nicotinamide adenine dinucleotide - reduced in the cytosol. Acetaldehyde dehydrogenase (acetylating) (EC 1.2.1.10), encoded by WP_082236488.1.
- Acetate + ATP <=> Acetyl phosphate + ADP in the cytosol. Acetate kinase (EC 2.7.2.15), encoded by WP_050698412.1.
- Acetol + H+ + Nicotinamide adenine dinucleotide phosphate - reduced => (S)-Propane-1,2-diol + Nicotinamide adenine dinucleotide phosphate in the cytosol. Aldose reductase (acetol), no gene assigned.
- L-Lactate <=> D-Lactate in the cytosol. Lactate racemase (EC 5.1.2.1), no gene assigned.
- H+ + Oxaloacetate => CO2 + Pyruvate in the cytosol. Oxaloacetate decarboxylase (EC 4.1.1.3), encoded by WP_050697885.1.

Genes: WP_082236488.1, WP_050698412.1, WP_050697885.1